RNA processing > organelle machinery > pre-mRNA splicing > plastidial RNA splicing > group-II intron splicing > ribonuclease (RNC1)
Lotus japonicus, MapMan bin assignment (PLAZA 5.0)

Identifier: 16.11.4.1.1.2
Parent bin: RNA processing > organelle machinery > pre-mRNA splicing > plastidial RNA splicing > group-II intron splicing

Genes assigned to this bin (2):
- Lj2g0007837
- Lj4g0019986
